Organism: Ricinus communis
Source: CastorbeanCyc enzyme list, placed on PMN pathways by enzyme name (computationally predicted pathway/genome database)

Reactions in order:
1. 2 L-arginine + 3 NADPH + H+ + 4 dioxygen => 2 L-citrulline + 2 nitric oxide + 3 NADP+ + 4 H2O (EC 1.14.13.39)
   enzyme: nitric oxide synthase, encoded by 28470.T000011, 30147.T000503, 29773.T000006
   follows step 3
2. L-aspartate + L-citrulline + ATP => H+ + L-arginino-succinate + diphosphate + AMP (EC 6.3.4.5)
   enzyme: argininosuccinate synthase, encoded by 46851.T000001, 29171.T000003, 29839.T000001
3. L-arginino-succinate => L-arginine + fumarate (EC 4.3.2.1)
   enzyme: argininosuccinate lyase, encoded by 29908.T000316

Genes (7): 28470.T000011, 30147.T000503, 29773.T000006, 46851.T000001, 29171.T000003, 29839.T000001, 29908.T000316

This is the pathway nitric oxide biosynthesis II (mammals)

Identifier: PWY-4983
Synonyms: L-citrulline-NO cycle; L-citrulline-nitric oxide cycle
Pathway class: L-arginine Degradation; Nitric Oxide Biosynthesis; L-arginine Biosynthesis
Evidence in the reference record: computational

Summary (from the reference record of this pathway):
General background: The metabolism of L-arginine comprises various pathways that overlap and interconnect with each other such as the arginine biosynthesis II (acetyl cycle), urea cycle and the citrulline-nitric oxide cycle (this pathway). Nitric oxide (NO), the main product of this cycle, has been established for some time as a unique type of biological messenger in animal cells [PMID 17513437]. Moreover, also plants have been shown to produce NO in a variety of biochemical and chemical processes. NO has been reported to play an important role in signal transduction pathways and is included in such vital physiological responses as modulation of hormonal, wounding and defense responses, and regulation of cell death [PMID 11286923] [PMID 15231269]. About the pathway: The biosynthesis of NO in both plants and animals is primarily catalyzed by nitric oxide synthase (NOS). The debate whether or not NOS exists and operates in plants is ongoing. However, a nitric oxide synthase (AtNOS1) producing NO while converting L-arginine to citrulline has been identified and partially characterized in Arabidopsis thaliana [PMID 14526079]. Nevertheless, the controversies about the enzyme [PMID 17030145] demands further investigation to shed light on biosynthesis and regulation of NO production in plants. Argininosuccinate synthetase (ASS, EC 6.3.4.5) catalyses the condensation of citrulline and aspartate to form argininosuccinate, the immediate precursor of arginine. This enzyme has not yet been identified in Arabidopsis thaliana but the presence of argininosuccinate in Arabidopsis substantiates the existence of the reaction. The final step, the reversible conversion of argininosuccinate to arginate and fumarate catalyzed by the argininosuccinate lyase has been demonstrated in Arabidopsis; the enzyme was partially purified and characterized from Arabidopsis leaves [PMID 17651442]. This enzyme, together with argininosuccinate synthetase is also constituent of the arginine biosynthesis and the urea cycle indicating the complex regulation of these pathways in plants.
